Organism: Davidia involucrata
Source: MapMan bin assignment (PLAZA 5.0)

Genes assigned to this bin (1):
- Dinv16981

MapMan bin: Protein modification > phosphorylation > TKL protein kinase superfamily > receptor-like protein kinase (RLCK-II)
Identifier: 18.4.1.33
Parent bin: Protein modification > phosphorylation > TKL protein kinase superfamily
